Transport in unclassified Clostridiales 5 (metagenomic species pangenome msp_0931)
Subsystem of Gut microbiome atlas model msp_0931, a genome-scale metabolic model of unclassified Clostridiales 5 (metagenomic species pangenome msp_0931). It holds 147 reactions.
The model file names no subsystems; reactions are grouped by the subsystem or pathway that their identifiers have in BiGG, VMH, KEGG or MetaCyc, so a group may be only a fragment of its pathway.

- Cl- [boundary] <-> Cl- [cytosol]. t_Cl, no gene assigned.
- Sulfate [boundary] <-> Sulfate [cytosol]. t_Sulfate, no gene assigned.
- Cu2+ [boundary] <-> Cu2+ [cytosol]. t_Cu2+, no gene assigned.
- Mg [boundary] <-> Mg [cytosol]. t_Mg, no gene assigned.
- Ca2+ [boundary] <-> Ca2+ [cytosol]. t_Ca2+, no gene assigned.
- NH3 [boundary] <-> NH3 [cytosol]. t_NH3, no gene assigned.
- H2O [boundary] <-> H2O [cytosol]. t_H2O, no gene assigned.
- Biomass [boundary] <-> Biomass [cytosol]. t_Biomass, no gene assigned.
- Butyrate [boundary] <-> Butyrate [cytosol]. t_Butyrate, no gene assigned.
- D-Lactate [boundary] <-> D-Lactate [cytosol]. t_D-Lactate, no gene assigned.
- Ethanol [boundary] <-> Ethanol [cytosol]. t_Ethanol, no gene assigned.
- Formate [boundary] <-> Formate [cytosol]. t_Formate, no gene assigned.
- H2 [boundary] <-> H2 [cytosol]. t_H2, no gene assigned.
- L-Lactate [boundary] <-> L-Lactate [cytosol]. t_L-Lactate, no gene assigned.
- Nitrite [boundary] <-> Nitrite [cytosol]. t_Nitrite, no gene assigned.
- Phosphate [boundary] <-> Phosphate [cytosol]. t_Phosphate, no gene assigned.
- Propionate [boundary] <-> Propionate [cytosol]. t_Propionate, no gene assigned.
- O2 [boundary] <-> O2 [cytosol]. t_O2, no gene assigned.
- D-Glucose [boundary] <-> D-Glucose [cytosol]. t_D-Glucose, no gene assigned.
- CO2 [boundary] <-> CO2 [cytosol]. t_CO2, no gene assigned.
- Acetate [boundary] <-> Acetate [cytosol]. t_Acetate, no gene assigned.
- Succinate [boundary] <-> Succinate [cytosol]. t_Succinate, no gene assigned.
- (S,S)-2,3-Butanediol [boundary] <-> (S,S)-2,3-Butanediol [cytosol]. t_(S,S)-2,3-Butanediol, no gene assigned.
- BDOH [boundary] <-> BDOH [cytosol]. t_BDOH, no gene assigned.
- H2S [boundary] <-> H2S [cytosol]. t_H2S, no gene assigned.
- Fe2+ [boundary] <-> Fe2+ [cytosol]. t_Fe2, no gene assigned.
- fe3 [boundary] <-> fe3 [cytosol]. t_fe3, no gene assigned.
- Acetaldehyde [boundary] <-> Acetaldehyde [cytosol]. t_Acetaldehyde, no gene assigned.
- Adenosine [boundary] <-> Adenosine [cytosol]. t_Adenosine, no gene assigned.
- AMP [boundary] <-> AMP [cytosol]. t_AMP, no gene assigned.
- Amylotriose [boundary] <-> Amylotriose [cytosol]. t_Amylotriose, no gene assigned.
- BIOT [boundary] <-> BIOT [cytosol]. t_BIOT, no gene assigned.
- Choline [boundary] <-> Choline [cytosol]. t_Choline, no gene assigned.
- Cytidine [boundary] <-> Cytidine [cytosol]. t_Cytidine, no gene assigned.
- Cytosine [boundary] <-> Cytosine [cytosol]. t_Cytosine, no gene assigned.
- D-Alanine [boundary] <-> D-Alanine [cytosol]. t_DAlanine, no gene assigned.
- Deoxyadenosine [boundary] <-> Deoxyadenosine [cytosol]. t_Deoxyadenosine, no gene assigned.
- Deoxycytidine [boundary] <-> Deoxycytidine [cytosol]. t_Deoxycytidine, no gene assigned.
- Deoxyguanosine [boundary] <-> Deoxyguanosine [cytosol]. t_Deoxyguanosine, no gene assigned.
- Deoxyinosine [boundary] <-> Deoxyinosine [cytosol]. t_Deoxyinosine, no gene assigned.
- Deoxyuridine [boundary] <-> Deoxyuridine [cytosol]. t_Deoxyuridine, no gene assigned.
- D-Ribose [boundary] <-> D-Ribose [cytosol]. t_DRibose, no gene assigned.
- Glycerol [boundary] <-> Glycerol [cytosol]. t_Glycerol, no gene assigned.
- GSH [boundary] <-> GSH [cytosol]. t_GSH, no gene assigned.
- Guanine [boundary] <-> Guanine [cytosol]. t_Guanine, no gene assigned.
- H2S2O3 [boundary] <-> H2S2O3 [cytosol]. t_H2S2O3, no gene assigned.
- Heme [boundary] <-> Heme [cytosol]. t_Heme, no gene assigned.
- Homocysteine [boundary] <-> Homocysteine [cytosol]. t_Homocysteine, no gene assigned.
- HYXN [boundary] <-> HYXN [cytosol]. t_HYXN, no gene assigned.
- Inosine [boundary] <-> Inosine [cytosol]. t_Inosine, no gene assigned.
- L-Alanine [boundary] <-> L-Alanine [cytosol]. t_LAlanine, no gene assigned.
- L-Arginine [boundary] <-> L-Arginine [cytosol]. t_LArginine, no gene assigned.
- L-Asparagine [boundary] <-> L-Asparagine [cytosol]. t_LAsparagine, no gene assigned.
- L-Aspartate [boundary] <-> L-Aspartate [cytosol]. t_LAspartate, no gene assigned.
- L-Cysteine [boundary] <-> L-Cysteine [cytosol]. t_LCysteine, no gene assigned.
- L-Glutamate [boundary] <-> L-Glutamate [cytosol]. t_LGlutamate, no gene assigned.
- L-Glutamine [boundary] <-> L-Glutamine [cytosol]. t_LGlutamine, no gene assigned.
- L-Histidine [boundary] <-> L-Histidine [cytosol]. t_LHistidine, no gene assigned.
- L-Inositol [boundary] <-> L-Inositol [cytosol]. t_LInositol, no gene assigned.
- L-Isoleucine [boundary] <-> L-Isoleucine [cytosol]. t_LIsoleucine, no gene assigned.
- L-Leucine [boundary] <-> L-Leucine [cytosol]. t_LLeucine, no gene assigned.
- L-Lysine [boundary] <-> L-Lysine [cytosol]. t_LLysine, no gene assigned.
- L-Methionine [boundary] <-> L-Methionine [cytosol]. t_LMethionine, no gene assigned.
- L-Phenylalanine [boundary] <-> L-Phenylalanine [cytosol]. t_LPhenylalanine, no gene assigned.
- L-Threonine [boundary] <-> L-Threonine [cytosol]. t_LThreonine, no gene assigned.
- L-Tryptophan [boundary] <-> L-Tryptophan [cytosol]. t_LTryptophan, no gene assigned.
- L-Tyrosine [boundary] <-> L-Tyrosine [cytosol]. t_LTyrosine, no gene assigned.
- L-Valine [boundary] <-> L-Valine [cytosol]. t_LValine, no gene assigned.
- Maltose [boundary] <-> Maltose [cytosol]. t_Maltose, no gene assigned.
- Niacin [boundary] <-> Niacin [cytosol]. t_Niacin, no gene assigned.
- Ornithine [boundary] <-> Ornithine [cytosol]. t_Ornithine, no gene assigned.
- PPi [boundary] <-> PPi [cytosol]. t_PPi, no gene assigned.
- Pyridoxol [boundary] <-> Pyridoxol [cytosol]. t_Pyridoxol, no gene assigned.
- XAN [boundary] <-> XAN [cytosol]. t_XAN, no gene assigned.
- (R)-3-Hydroxybutanoate [boundary] <-> (R)-3-Hydroxybutanoate [cytosol]. t_(R)3Hydroxybutanoate, no gene assigned.
- 1,3-Propanediol [boundary] <-> 1,3-Propanediol [cytosol]. t_1,3Propanediol, no gene assigned.
- 5'-Deoxyadenosine [boundary] <-> 5'-Deoxyadenosine [cytosol]. t_5Deoxyadenosine, no gene assigned.
- Acetoacetate [boundary] <-> Acetoacetate [cytosol]. t_Acetoacetate, no gene assigned.
- Calomide [boundary] <-> Calomide [cytosol]. t_Calomide, no gene assigned.
- Cbl [boundary] <-> Cbl [cytosol]. t_Cbl, no gene assigned.
- Citrate [boundary] <-> Citrate [cytosol]. t_Citrate, no gene assigned.
- Cys-Gly [boundary] <-> Cys-Gly [cytosol]. t_CysGly, no gene assigned.
- Glycine [boundary] <-> Glycine [cytosol]. t_Glycine, no gene assigned.
- Glycolaldehyde [boundary] <-> Glycolaldehyde [cytosol]. t_Glycolaldehyde, no gene assigned.
- L-Proline [boundary] <-> L-Proline [cytosol]. t_LProline, no gene assigned.
- Maltohexaose [boundary] <-> Maltohexaose [cytosol]. t_Maltohexaose, no gene assigned.
- Methanol [boundary] <-> Methanol [cytosol]. t_Methanol, no gene assigned.
- N-Acetyl-D-glucosamine [boundary] <-> N-Acetyl-D-glucosamine [cytosol]. t_NAcetylDglucosamine, no gene assigned.
- PM [boundary] <-> PM [cytosol]. t_PM, no gene assigned.
- Putrescine [boundary] <-> Putrescine [cytosol]. t_Putrescine, no gene assigned.
- Pyridoxal [boundary] <-> Pyridoxal [cytosol]. t_Pyridoxal, no gene assigned.
- Riboflavin [boundary] <-> Riboflavin [cytosol]. t_Riboflavin, no gene assigned.
- Sorbitol [boundary] <-> Sorbitol [cytosol]. t_Sorbitol, no gene assigned.
- Spermidine [boundary] <-> Spermidine [cytosol]. t_Spermidine, no gene assigned.
- Sucrose [boundary] <-> Sucrose [cytosol]. t_Sucrose, no gene assigned.
- Taurine [boundary] <-> Taurine [cytosol]. t_Taurine, no gene assigned.
- Thiamin [boundary] <-> Thiamin [cytosol]. t_Thiamin, no gene assigned.
- Uracil [boundary] <-> Uracil [cytosol]. t_Uracil, no gene assigned.
- Uridine [boundary] <-> Uridine [cytosol]. t_Uridine, no gene assigned.
- Mn2+ [boundary] <-> Mn2+ [cytosol]. t_Mn2+, no gene assigned.
- Formaldehyde [boundary] <-> Formaldehyde [cytosol]. t_Formaldehyde, no gene assigned.
- Fumarate [boundary] <-> Fumarate [cytosol]. t_Fumarate, no gene assigned.
- Adenine [boundary] <-> Adenine [cytosol]. t_Adenine, no gene assigned.
- Nicotinamide [boundary] <-> Nicotinamide [cytosol]. t_Nicotinamide, no gene assigned.
- 4-Hydroxybenzoate [boundary] <-> 4-Hydroxybenzoate [cytosol]. t_4-Hydroxybenzoate, no gene assigned.
- Co2+ [boundary] <-> Co2+ [cytosol]. t_Co2+, no gene assigned.
- D-Glutamate [boundary] <-> D-Glutamate [cytosol]. t_D-Glutamate, no gene assigned.
- Chorismate [boundary] <-> Chorismate [cytosol]. t_Chorismate, no gene assigned.
- Folate [boundary] <-> Folate [cytosol]. t_Folate, no gene assigned.
- Siroheme [boundary] <-> Siroheme [cytosol]. t_Siroheme, no gene assigned.
- Menaquinone 7 [boundary] <-> Menaquinone 7 [cytosol]. t_Menaquinone 7, no gene assigned.
- NADH [cytosol] + 5 H+ [cytosol] + Menaquinone 7 [cytosol] -> NAD [cytosol] + mql7 [cytosol] + 4 H+ [extracellularC]. NADH dehydrogenase (menaquinone-7 & 4 protons) (EC 1.6.5.3), no gene assigned.
- NADH [cytosol] + 3 H+ [cytosol] + Menaquinone 7 [cytosol] -> NAD [cytosol] + mql7 [cytosol] + 2 H+ [extracellularC]. NADH dehydrogenase (Menaquinone 7 & 2 protons), no gene assigned.
- 2-Demethylmenaquinone 8 [boundary] <-> 2-Demethylmenaquinone 8 [cytosol]. t_2-Demethylmenaquinone 8, no gene assigned.
- NADH [cytosol] + 2-Demethylmenaquinone 8 [cytosol] + H+ [extracellularC] -> NAD [cytosol] + 2-Demethylmenaquinol 8 [cytosol]. NADH dehydrogenase (demethylmenaquinone-8 & 3 protons) (periplasm) (EC 1.6.5.3), no gene assigned.
- NADH [cytosol] + 3.8 H+ [cytosol] + 2-Demethylmenaquinone 8 [cytosol] -> NAD [cytosol] + 2-Demethylmenaquinol 8 [cytosol] + 2.8 H+ [extracellularC]. NADH dehydrogenase (demethylmenaquinone-8 & 2.8 protons) (EC 1.6.5.3), no gene assigned.
- Menaquinone 8 [boundary] <-> Menaquinone 8 [cytosol]. t_Menaquinone 8, no gene assigned.
- NADH [cytosol] + 4 H+ [cytosol] + Menaquinone 8 [cytosol] -> NAD [cytosol] + Menaquinol 8 [cytosol] + 3 H+ [extracellularC]. NADH dehydrogenase (menaquinone-8 & 3 protons) (periplasm) (EC 1.6.5.3), no gene assigned.
- NADH [cytosol] + 3 H+ [cytosol] + Menaquinone 8 [cytosol] -> NAD [cytosol] + Menaquinol 8 [cytosol] + 2 H+ [extracellularC]. NADH dehydrogenase (menaquinone-8 & 2 protons) (EC 1.6.5.3), no gene assigned.
- Ubiquinone-8 [boundary] <-> Ubiquinone-8 [cytosol]. t_Ubiquinone-8, no gene assigned.
- 2-Oxobutyrate [boundary] <-> 2-Oxobutyrate [cytosol]. t_2-Oxobutyrate, no gene assigned.
- 3MOP [boundary] <-> 3MOP [cytosol]. t_3MOP, no gene assigned.
- Glycerol-3-phosphate [boundary] <-> Glycerol-3-phosphate [cytosol]. t_Glycerol-3-phosphate, no gene assigned.
- H+ [boundary] <-> H+ [cytosol]. t_H+, no gene assigned.
- indol [boundary] <-> indol [cytosol]. t_indol, no gene assigned.
- Nicotinamide ribonucleotide [boundary] <-> Nicotinamide ribonucleotide [cytosol]. t_Nicotinamide ribonucleotide, no gene assigned.
- PAN [boundary] <-> PAN [cytosol]. t_PAN, no gene assigned.
- Pyridoxal phosphate [boundary] <-> Pyridoxal phosphate [cytosol]. t_Pyridoxal phosphate, no gene assigned.
- Zn2+ [boundary] <-> Zn2+ [cytosol]. t_Zn2+, no gene assigned.
- 1,2-Diacyl-sn-glycerol dioctadecanoyl [boundary] <-> 1,2-Diacyl-sn-glycerol dioctadecanoyl [cytosol]. t_1,2-Diacyl-sn-glycerol dioctadecanoyl, no gene assigned.
- meso-2,6-Diaminopimelate [boundary] <-> meso-2,6-Diaminopimelate [cytosol]. t_meso-2,6-Diaminopimelate, no gene assigned.
- L-Serine [boundary] <-> L-Serine [cytosol]. t_L-Serine, no gene assigned.
- D-Fructose [boundary] <-> D-Fructose [cytosol]. t_D-Fructose, no gene assigned.
- Oxalate [boundary] <-> Oxalate [cytosol]. t_Oxalate, no gene assigned.
- L-Fucose [boundary] <-> L-Fucose [cytosol]. t_L-Fucose, no gene assigned.
- Starch [boundary] <-> Starch [cytosol]. t_Starch, no gene assigned.
- octanoate [boundary] <-> octanoate [cytosol]. t_octanoate, no gene assigned.
- Amylose [boundary] <-> Amylose [cytosol]. t_Amylose, no gene assigned.
- Isovaleric acid [boundary] <-> Isovaleric acid [cytosol]. t_Isovaleric_acid, no gene assigned.
- H2O2 [boundary] <-> H2O2 [cytosol]. t_H2O2, no gene assigned.
- NO [boundary] <-> NO [cytosol]. t_Nitric_oxide, no gene assigned.
- NADH [cytosol] + 4 H+ [cytosol] + Ubiquinone-8 [cytosol] -> NAD [cytosol] + Ubiquinol-8 [cytosol] + 3 H+ [extracellularC]. NADH dehydrogenase (ubiquinone-8 & 3 protons) (periplasm) (EC 1.6.5.3), no gene assigned.
- QH2 [cytosol] -> Q [cytosol] + 2 H+ [extracellularC]. NADH:ubiquinone oxidoreductase (EC 1.6.5.3, 1.6.99.3), no gene assigned.
- NADH [cytosol] + 5 H+ [cytosol] + Ubiquinone-8 [cytosol] -> NAD [cytosol] + Ubiquinol-8 [cytosol] + 4 H+ [extracellularC]. NADH dehydrogenase (ubiquinone-8 & 4 protons) (EC 1.6.5.3), no gene assigned.
- NADH [cytosol] + 5 H+ [cytosol] + methylmenaquinone 7 [cytosol] -> NAD [cytosol] + methymenaquinol 7 [cytosol] + 4 H+ [extracellularC]. NADH dehydrogenase (methylmenaquinone-7 & 4 protons) (EC 1.6.5.3), no gene assigned.
- NADH [cytosol] + 4.5 H+ [cytosol] + Ubiquinone-8 [cytosol] -> NAD [cytosol] + Ubiquinol-8 [cytosol] + 3.5 H+ [extracellularC]. NADH dehydrogenase (ubiquinone-8 & 3.5 protons) (EC 1.6.5.3), no gene assigned.
- Sulfite [boundary] <-> Sulfite [cytosol]. t_Sulfite, no gene assigned.